Organism: Pseudohalioglobus sediminis. Proteins placed by automatic annotation (unreviewed entries).

Member. Genes: hypF (F0M18_15125, A0A5B0WUW8)
  C-terminal L-cysteinyl-[HypE protein] + carbamoyl phosphate + ATP + H2O = C-terminal S-carboxamide-L-cysteinyl-[HypE protein] + AMP + phosphate + diphosphate + H(+) [RHEA:55636]

Pathway: [NiFe] hydrogenase maturation (protein modification) in Pseudohalioglobus sediminis.
